Organism: Beta vulgaris subsp. vulgaris
Source: MapMan bin assignment (MapMan store resource 534)

Genes assigned to this bin (5):
bv2_043000_wkhc, bv3_069990_sghj, bv4_083840_imog, bv8_196780_gare, bv2_032000_mewc

MapMan bin: RNA biosynthesis > transcriptional regulation > transcription factor (TCX/CPP)
Identifier: 15.5.9
Parent bin: RNA biosynthesis > transcriptional regulation
